Organism: Zea mays
Source: MapMan bin assignment (PLAZA 5.0)

Component CAF1a/FAS1 (6):
- LOC100101530 (chromatin assembly factor 1 subunit FSM)
- LOC103632188 (chromatin assembly factor 1 subunit FSM)
- LOC103650893 (chromatin assembly factor 1 subunit FSM)
- Zm00001eb310680
- Zm00001eb367440
- Zm00001eb381860

Component CAF1b/FAS2 (1):
LOC100194325

Component CAF1c/MSI (9):
- LOC103628047 (histone-binding protein MSI1 homolog)
- LOC103643702 (histone-binding protein MSI1 homolog)
- LOC541934 (nucleosome/chromatin assembly factor C)
- LOC542084 (nucleosome/chromatin assembly factor 104)
- LOC542087 (nucleosome/chromatin assembly factor group C)
- LOC542545 (MSI type nucleosome/chromatin assembly factor C)
- Zm00001eb156490
- Zm00001eb204580
- Zm00001eb439630

MapMan bin: Chromatin organisation > histone chaperone activities > CAF1 histone chaperone complex
Identifier: 12.2.1
Parent bin: Chromatin organisation > histone chaperone activities
Child terms with annotated genes: Chromatin organisation > histone chaperone activities > CAF1 histone chaperone complex > component CAF1a/FAS1 (6); Chromatin organisation > histone chaperone activities > CAF1 histone chaperone complex > component CAF1b/FAS2 (1); Chromatin organisation > histone chaperone activities > CAF1 histone chaperone complex > component CAF1c/MSI (9)
